Target: FAM3A
Organism: Homo sapiens
Evidence: text mining, prediction, high-throughput screens or automatic expansion of pathway diagrams; not curated as such by hand
Identifier: P98173
Protein name: Protein FAM3A

Text-mined or predicted regulation:
Transcription factors without a cited paper, each regulates transcription of FAM3A: ESR1, HNF4A, STAT1, TP53 [PAZAR, DoRothEA confidence D]